Acetyl-CoA biosynthesis in Fervidicola ferrireducens

Class: Metabolic intermediate biosynthesis. Proteins placed by automatic annotation (unreviewed entries).

Sub-pathway: acetyl-CoA from acetate
Step 1 of 2: acetate kinase (EC 2.7.2.1). Genes: ackA (AN618_12510, A0A140L9J7)
  acetate + ATP = acetyl phosphate + ADP [RHEA:11352]
